A KEGG organism pathway
Organism: Duffyella gerundensis (Prokaryotes > Bacteria > Enterobacteria > Duffyella)
Genes are placed on KEGG's reference pathway by orthology. The organism may not use every step.

[Reaction sequence 1 (genes listed for only part of it)]
(1) Geranylgeranyl diphosphate => Prephytoene diphosphate. 2 Geranylgeranyl diphosphate <=> Diphosphate + Prephytoene diphosphate (R02065, EC 2.5.1.32). Catalysed by 15-cis-phytoene synthase: crtB (EM595_0217).
(2) Prephytoene diphosphate => 15-cis-Phytoene. Prephytoene diphosphate <=> Diphosphate + 15-cis-Phytoene (R04218, EC 2.5.1.32). Catalysed by 15-cis-phytoene synthase: crtB.
(3) 15-cis-Phytoene => 15,9'-dicis-Phytofluene. Reaction R09653. No gene is listed for this step.
(4) 15,9'-dicis-Phytofluene => 9,15,9'-tricis-zeta-Carotene. Reaction R09654. No gene is listed for this step.
(5) 9,15,9'-tricis-zeta-Carotene => 9,9'-dicis-zeta-Carotene. Reaction R09655. No gene is listed for this step.
(6) 9,9'-dicis-zeta-Carotene => 7,9,9'-tricis-Neurosporene. Reaction R09656. No gene is listed for this step.
(7) 7,9,9'-tricis-Neurosporene => 7,9,7',9'-tetracis-Lycopene. Reaction R09658. No gene is listed for this step.
(8) 7,9,7',9'-tetracis-Lycopene => Lycopene. Reaction R07512. No gene is listed for this step.
(9) From the product of step 2: 15-cis-Phytoene => all-trans-Phytofluene. 15-cis-Phytoene + Acceptor <=> all-trans-Phytofluene + Reduced acceptor (R09692, EC 1.3.99.28, 1.3.99.29, 1.3.99.31). Catalysed by phytoene desaturase: crtI (EM595_0218).
(10) all-trans-Phytofluene => all-trans-zeta-Carotene. all-trans-Phytofluene + Acceptor <=> all-trans-zeta-Carotene + Reduced acceptor (R04787, EC 1.3.99.28, 1.3.99.29, 1.3.99.31). Catalysed by phytoene desaturase: crtI.
(11) all-trans-zeta-Carotene => all-trans-Neurosporene. all-trans-zeta-Carotene + Reduced acceptor + Oxygen <=> all-trans-Neurosporene + 2 H2O + Acceptor (R04798, EC 1.3.99.26, 1.3.99.28, 1.3.99.31). Catalysed by phytoene desaturase: crtI.
(12) all-trans-Neurosporene => Lycopene. all-trans-Neurosporene + Reduced acceptor + Oxygen <=> Lycopene + Acceptor + 2 H2O (R04800, EC 1.3.99.26, 1.3.99.31). Catalysed by phytoene desaturase: crtI.

[Reaction sequence 2]
(1) Lycopene <=> gamma-Carotene (R05341, EC 5.5.1.19). Catalysed by lycopene beta-cyclase: crtY (EM595_0219).
(2) gamma-Carotene <=> beta-Carotene (R03824, EC 5.5.1.19). Catalysed by lycopene beta-cyclase: crtY.
(3) beta-Carotene => beta-Cryptoxanthin. beta-Carotene + 2 Reduced ferredoxin + H+ + Oxygen <=> beta-Cryptoxanthin + 2 Oxidized ferredoxin + H2O (R07558, EC 1.14.15.24). Catalysed by beta-carotene 3-hydroxylase: crtZ (EM595_0216).
(4) beta-Cryptoxanthin => Zeaxanthin. beta-Cryptoxanthin + 2 Reduced ferredoxin + H+ + Oxygen <=> Zeaxanthin + 2 Oxidized ferredoxin + H2O (R07559, EC 1.14.15.24). Catalysed by beta-carotene 3-hydroxylase: crtZ.

[Reaction sequence 3 (genes listed for only part of it)]
(1) Lycopene => delta-Carotene. Reaction R06963. No gene is listed for this step.
(2) delta-Carotene <=> alpha-Carotene (R06962, EC 5.5.1.19). Catalysed by lycopene beta-cyclase: crtY.
(3) alpha-Carotene => Zeinoxanthin. alpha-Carotene + 2 Reduced ferredoxin + H+ + Oxygen <=> Zeinoxanthin + 2 Oxidized ferredoxin + H2O (R07530, EC 1.14.15.24). Catalysed by beta-carotene 3-hydroxylase: crtZ.
(4) Zeinoxanthin => Lutein. Reaction R07531. No gene is listed for this step.

[Further reactions]
- Canthaxanthin => Phoenicoxanthin. Canthaxanthin + 2 Reduced ferredoxin + H+ + Oxygen <=> Phoenicoxanthin + 2 Oxidized ferredoxin + H2O (R07568, EC 1.14.15.24). Catalysed by beta-carotene 3-hydroxylase: crtZ.
- Phoenicoxanthin => Astaxanthin. Phoenicoxanthin + 2 Reduced ferredoxin + H+ + Oxygen <=> Astaxanthin + 2 Oxidized ferredoxin + H2O (R07572, EC 1.14.15.24). Catalysed by beta-carotene 3-hydroxylase: crtZ.
- Prephytoene diphosphate => 15-cis-Phytoene. Prephytoene diphosphate <=> all-trans-Phytoene + Diphosphate (R07270, EC 2.5.1.32). Catalysed by 15-cis-phytoene synthase: crtB.
- all-trans-Neurosporene <=> beta-Zeacarotene (R04801, EC 5.5.1.19). Catalysed by lycopene beta-cyclase: crtY.
- beta-Zeacarotene <=> 7,8-Dihydro-beta-carotene (R07856, EC 5.5.1.19). Catalysed by lycopene beta-cyclase: crtY.
- alpha-Cryptoxanthin => Lutein. alpha-Cryptoxanthin + 2 Reduced ferredoxin + H+ + Oxygen <=> Lutein + 2 Oxidized ferredoxin + H2O (R07851, EC 1.14.15.24). Catalysed by beta-carotene 3-hydroxylase: crtZ.
- Echinenone => 3'-Hydroxyechinenone. Echinenone + 2 Reduced ferredoxin + H+ + Oxygen <=> 3'-Hydroxyechinenone + 2 Oxidized ferredoxin + H2O (R07561, EC 1.14.15.24). Catalysed by beta-carotene 3-hydroxylase: crtZ.
- 3'-Hydroxyechinenone => Adonixanthin. 3'-Hydroxyechinenone + 2 Reduced ferredoxin + H+ + Oxygen <=> Adonixanthin + 2 Oxidized ferredoxin + H2O (R07569, EC 1.14.15.24). Catalysed by beta-carotene 3-hydroxylase: crtZ.
- Echinenone => 3-Hydroxyechinenone. Echinenone + 2 Reduced ferredoxin + H+ + Oxygen <=> 3-Hydroxyechinenone + 2 Oxidized ferredoxin + H2O (R07562, EC 1.14.15.24). Catalysed by beta-carotene 3-hydroxylase: crtZ.
- 3-Hydroxyechinenone => Adonixanthin. 3-Hydroxyechinenone + 2 Reduced ferredoxin + H+ + Oxygen <=> Adonixanthin + 2 Oxidized ferredoxin + H2O (R07570, EC 1.14.15.24). Catalysed by beta-carotene 3-hydroxylase: crtZ.
- Zeaxanthin => Zeaxanthin diglucoside. Zeaxanthin + 2 UDP-glucose <=> Zeaxanthin diglucoside + 2 UDP (R07574, EC 2.4.1.276). Catalysed by zeaxanthin glucosyltransferase: crtX (EM595_0220).

This pathway is Carotenoid biosynthesis - Duffyella gerundensis.
KEGG pathway ege00906
Class: Metabolism > Metabolism of terpenoids and polyketides

[Modules complete in this genome]
- Lycopene biosynthesis, geranylgeranyl-PP => lycopene (M00097)
- Zeaxanthin biosynthesis, lycopene => beta-carotene => zeaxanthin (M01045)
